A KEGG organism pathway
Organism: Nothobranchius furzeri (turquoise killifish) (Eukaryotes > Animals > Fishes > other Teleostei)
The steps and any description are KEGG's general ones. This genome's genes are matched to them by orthology.

Interactions and regulation (reference wiring, genes placed by orthology)
* L-Leucine inhibits sesn2.
* sesn2 inhibits mios group (mios, seh1l, wdr24, wdr59, sec13).
* mios group inhibits depdc5/nprl2/nprl3.
* depdc5/nprl2/nprl3 inhibits rraga.
* rraga binds rragca.
* L-Arginine inhibits castor1.
* castor1 inhibits mios group.
* castor1 binds castor2.
* slc7a5/107390722 [SLC7A5] binds slc3a2a/107380294 [SLC3A2].
* AMP activates prkaa1/prkaa2.
* prkaa1/prkaa2 activates the complex of tsc1b/tsc1a/tsc2 + tbc1d7 by phosphorylation.
* prkaa1/prkaa2 inhibits mtor by phosphorylation.
* The complex of tsc1b/tsc1a/tsc2 + tbc1d7 inhibits rheb/rhebl1.
* rheb/rhebl1 activates mtor.
* mtor binds mlst8, telo2, rptor and tti1.
* mtor activates clip1b/clip1a, lpin1b group (lpin1b, lpin2, 107375213 [LPIN], 107382518 [LPIN], zgc:123305) and rps6kb1b/107396767 [RPS6KB] by phosphorylation.
* mtor inhibits ulk1a group (ulk1a, ulk1b, ulk2, 107380736 [ULK2]) and 107394233 [EIF4EBP1]/107396958 [EIF4EBP1] by phosphorylation.
* telo2 binds tti1.
* 107394233 [EIF4EBP1]/107396958 [EIF4EBP1] inhibits eif4e1c group (eif4e1c, eif4ea, eif4e2, eif4eb).
* rps6kb1b/107396767 [RPS6KB] activates eif4b and rps6 by phosphorylation.
* The complex of stk11 + strada/stradb + cab39l activates prkaa1/prkaa2 by phosphorylation.
* slc38a9 activates lamtor1 group (lamtor1, lamtor2, lamtor3, lamtor4, lamtor5).
* lamtor1 group activates the complex of rraga + rragca.
* The complex of rraga + rragca activates mtor.
* atp6v1ab group (atp6v1ab, atp6v1b2b, atp6v1b2a, atp6v1c1a, atp6v1c2, atp6v1d, atp6v1e1b, atp6v1e1a, atp6v1f, atp6v1g1, atp6v1h, 107386421 [ATPeV1A], 107397252 [ATPeV1C]) activates lamtor1 group.
* fnip1 binds flcn.
* The complex of flcn + fnip1 activates the complex of rraga + rragca.
* skp2 inhibits rraga by ubiquitination.
* rnf152 inhibits rraga by ubiquitination.
* wnt1 group (wnt1, wnt2ba, wnt2, wnt3a, wnt3, wnt4, wnt4b, wnt5b, wnt5a, wnt6b, wnt7ba, wnt7bb, wnt7ab, wnt8b, wnt9b, wnt9a, wnt10a, wnt10b, wnt11, wnt16, 107390935 [WNT2], 107395904 [WNT7], 107373747 [WNT8], 107373748 [WNT8]) activates the complex of fzd1 group (fzd1, fzd2, fzd3b, fzd3a, fzd4, fzd8a, fzd5, fzd6, fzd9b, fzd10, 107383092 [FZD1_7], 107390230 [FZD1_7], 107383432 [FZD5_8]) + lrp6/lrp5.
* The complex of fzd1 group + lrp6/lrp5 activates dvl2 group (dvl2, dvl3, dvl1a, 107384150 [DVL]).
* dvl2 group inhibits gsk3ba.
* gsk3ba activates the complex of tsc1b/tsc1a/tsc2 + tbc1d7 by phosphorylation.
* fzd1 group binds lrp6/lrp5.
* tnfrsf1a activates ikbkb.
* ikbkb inhibits the complex of tsc1b/tsc1a/tsc2 + tbc1d7 by phosphorylation.
* ddit4/107396324 [DDIT4] activates the complex of tsc1b/tsc1a/tsc2 + tbc1d7.
* deptor inhibits mtor.
* ptenb/107376033 [PTEN] inhibits Phosphatidylinositol-3,4,5-trisphosphate by phosphorylation.
* Phosphatidylinositol-3,4,5-trisphosphate activates pdpk1b.
* pdpk1b activates akt3a group (akt3a, akt1, akt2, akt3b) by phosphorylation.
* akt3a group activates chuk/107375593 [IKBKA].
* akt3a group inhibits akt1s1 and the complex of tsc1b/tsc1a/tsc2 + tbc1d7 by phosphorylation.
* akt1s1 inhibits rptor and mtor.
* chuk/107375593 [IKBKA] activates mtor by phosphorylation.
* mtor binds rictor.
* mtor activates rhoab group (rhoab, rhoaa, 107385104 [RHOA], 107390932 [RHOA]), prkcab group (prkcab, prkcaa, prkcbb, prkcg, 107388621 [PRKCB]) and sgk1/sgk2b/si:ch211-195b13.1 by phosphorylation.
* rictor binds mapkap1 and prr5a/107385139 [PRR5].
* igf1 group (igf1, igf3, 107383905 [INS], 107386784 [INS]) activates igf1ra group (igf1ra, insra, insrb, 107382005 [IGF1R]).
* igf1ra group activates grb2b and si:ch73-335l21.1/si:ch211-284e13.4.
* grb2b activates sos2/sos1.
* sos2/sos1 activates hrasa/kras/zgc:55558.
* hrasa/kras/zgc:55558 activates braf/raf1a.
* braf/raf1a activates map2k1/map2k2a by phosphorylation.
* map2k1/map2k2a activates mapk3/mapk1 by phosphorylation.
* mapk3/mapk1 activates rps6ka3b group (rps6ka3b, rps6ka1, rps6kal, 107382059 [RPS6KA]) by phosphorylation.
* mapk3/mapk1 inhibits the complex of tsc1b/tsc1a/tsc2 + tbc1d7 by phosphorylation.
* rps6ka3b group inhibits the complex of tsc1b/tsc1a/tsc2 + tbc1d7 by phosphorylation.
* si:ch73-335l21.1/si:ch211-284e13.4 activates pik3cb group (pik3cb, pik3cd, pik3ca, pik3r1, zgc:158659, 107384477 [PIK3CA_B_D], 107374040 [PIK3R1_2_3], 107384414 [PIK3R1_2_3], 107386134 [PIK3R1_2_3], 107392821 [PIK3R1_2_3]) by phosphorylation.
* pik3cb group activates Phosphatidylinositol-3,4,5-trisphosphate.
* pik3cb group activates mtor by phosphorylation.
* rps6kb1b/107396767 [RPS6KB] inhibits si:ch73-335l21.1/si:ch211-284e13.4 by phosphorylation.

Genes
* wnt2ba (107385361): protein Wnt-2b [K00182]
* 107390935: protein Wnt-2b-A [K00182]
* wnt2 (107395256): protein Wnt-2-like [K00182]
* wnt3a (107383855): protein Wnt-3a [K00312]
* wnt3 (107387617): proto-oncogene Wnt-3 [K00312]
* wnt4 (107374130): protein Wnt-4 [K00408]
* wnt4b (107379462): protein Wnt-4-like [K00408]
* wnt5b (107385014): protein Wnt-5b [K00444]
* wnt5a (107391003): protein Wnt-5a [K00444]
* wnt6b (107390192): protein Wnt-6 [K00445]
* wnt7ba (107384032): protein Wnt-7b [K00572]
* wnt7bb (107388424): protein Wnt-7b isoform X1 [K00572]
* wnt7ab (107391103): protein Wnt-7a [K00572]
* 107395904: protein Wnt-7a-like [K00572]
* 107373747: protein Wnt-8a-like [K00714]
* 107373748: protein Wnt-8a-like [K00714]
* wnt8b (107375911): protein Wnt-8b [K00714]
* zgc:158659 (107372394): phosphatidylinositol 4,5-bisphosphate 3-kinase catalytic subunit alpha isoform-like [K00922; EC 2.7.1.153]
* 107384477: phosphatidylinositol 4,5-bisphosphate 3-kinase catalytic subunit alpha isoform-like [K00922; EC 2.7.1.153]
* pik3cb (107388064): phosphatidylinositol 4,5-bisphosphate 3-kinase catalytic subunit beta isoform [K00922; EC 2.7.1.153]
* pik3cd (107390759): phosphatidylinositol 4,5-bisphosphate 3-kinase catalytic subunit delta isoform [K00922; EC 2.7.1.153]
* pik3ca (107392966): phosphatidylinositol 4,5-bisphosphate 3-kinase catalytic subunit alpha isoform [K00922; EC 2.7.1.153]
* wnt9b (107378473): protein Wnt-9b-like [K01064]
* wnt9a (107383854): protein Wnt-9a [K01064]
* 107376033: phosphatidylinositol 3,4,5-trisphosphate 3-phosphatase and dual-specificity protein phosphatase PTEN isoform X1 [K01110; EC 3.1.3.16, 3.1.3.48, 3.1.3.67]
* ptenb (107387492): phosphatidylinositol 3,4,5-trisphosphate 3-phosphatase and dual-specificity protein phosphatase PTEN [K01110; EC 3.1.3.16, 3.1.3.48, 3.1.3.67]
* wnt10a (107390191): protein Wnt-10a [K01357]
* wnt10b (107390892): protein Wnt-10b [K01357]
* wnt11 (107386013): protein Wnt-11 [K01384]
* wnt16 (107372976): protein Wnt-16 [K01558]
* atp6v1h (107383790): V-type proton ATPase subunit H isoform X1 [K02144]
* atp6v1ab (107382853): V-type proton ATPase catalytic subunit A [K02145; EC 7.1.2.2]
* 107386421: V-type proton ATPase catalytic subunit A [K02145; EC 7.1.2.2]
* atp6v1b2b (107395286): V-type proton ATPase subunit B, brain isoform-like [K02147]
* atp6v1b2a (107395774): V-type proton ATPase subunit B, brain isoform [K02147]
* atp6v1c1a (107378853): V-type H+-transporting ATPase subunit C [K02148]
* atp6v1c2 (107391673): V-type H+-transporting ATPase subunit C [K02148]
* 107397252: V-type H+-transporting ATPase subunit C [K02148]
* atp6v1d (107377712): V-type H+-transporting ATPase subunit D [K02149]
* atp6v1e1b (107386231): V-type proton ATPase subunit E 1-like [K02150]
* atp6v1e1a (107389349): V-type proton ATPase subunit E 1-like [K02150]
* atp6v1f (107387918): V-type H+-transporting ATPase subunit F [K02151]
* atp6v1g1 (107374976): V-type H+-transporting ATPase subunit G [K02152]
* fzd2 (107378452): frizzled-2 [K02235]
* fzd3b (107381211): frizzled-3-like isoform X1 [K02329]
* fzd3a (107395717): frizzled-3-like isoform X1 [K02329]
* dvl2 (107372429): segment polarity protein dishevelled homolog DVL-2 [K02353]
* dvl3 (107379914): segment polarity protein dishevelled homolog DVL-3 isoform X1 [K02353]
* 107384150: segment polarity protein dishevelled homolog DVL-3-like [K02353]
* dvl1a (107390467): segment polarity protein dishevelled homolog DVL-1 [K02353]
* fzd4 (107380449): frizzled-4 [K02354]
* fzd8a (107382655): frizzled-8 [K02375]
* 107383432: frizzled-8-like [K02375]
* fzd5 (107389686): frizzled-5-like [K02375]
* fzd6 (107378841): frizzled-6 isoform X1 [K02376]
* fzd1 (107373836): frizzled-1-like [K02432]
* 107383092: frizzled-7-like [K02432]
* 107390230: frizzled-7-A-like [K02432]
* 107374040: phosphoinositide-3-kinase regulatory subunit alpha/beta/delta [K02649]
* pik3r1 (107374862): phosphatidylinositol 3-kinase regulatory subunit alpha isoform X1 [K02649]
* 107384414: phosphoinositide-3-kinase regulatory subunit alpha/beta/delta [K02649]
* 107386134: phosphoinositide-3-kinase regulatory subunit alpha/beta/delta [K02649]
* 107392821: phosphoinositide-3-kinase regulatory subunit alpha/beta/delta [K02649]
* prkcab (107376518): protein kinase C alpha type-like isoform X1 [K02677; EC 2.7.11.13]
* prkcaa (107391584): protein kinase C alpha type [K02677; EC 2.7.11.13]
* hrasa (107389003): GTPase HRas [K02833]
* fzd9b (107380486): frizzled-9 [K02842]
* fzd10 (107393626): frizzled-10 [K02842]
* rps6 (107375256): 40S ribosomal protein S6 [K02991]
* lrp6 (107387741): low-density lipoprotein receptor-related protein 6 [K03068]
* lrp5 (107389509): low-density lipoprotein receptor-related protein 5 [K03068]
* gsk3ba (107389867): glycogen synthase kinase-3 beta isoform X1 [K03083; EC 2.7.11.26]
* sos2 (107391733): son of sevenless homolog 2 [K03099]
* sos1 (107395003): son of sevenless homolog 1 [K03099]
* tnfrsf1a (107379450): tumor necrosis factor receptor superfamily member 1A isoform X1 [K03158]
* wnt1 (107390891): proto-oncogene Wnt-1 [K03209]
* eif4b (107385914): translation initiation factor 4B [K03258]
* eif4e1c (107375702): translation initiation factor 4E [K03259]
* eif4ea (107379645): translation initiation factor 4E [K03259]
* eif4e2 (107384068): eukaryotic translation initiation factor 4E type 2 isoform X1 [K03259]
* eif4eb (107392606): translation initiation factor 4E [K03259]
* skp2 (107375004): S-phase kinase-associated protein 2 [K03875]
* grb2b (107376249): growth factor receptor-bound protein 2 [K04364]
* braf (107381355): serine/threonine-protein kinase B-raf isoform X1 [K04365; EC 2.7.11.1]
* raf1a (107391092): RAF proto-oncogene serine/threonine-protein kinase isoform X1 [K04366; EC 2.7.11.1]
* map2k1 (107388720): dual specificity mitogen-activated protein kinase kinase 1 [K04368; EC 2.7.12.2]
* map2k2a (107393294): dual specificity mitogen-activated protein kinase kinase 2 [K04369; EC 2.7.12.2]
* lamtor3 (107391689): ragulator complex protein LAMTOR3 [K04370]
* mapk3 (107376681): mitogen-activated protein kinase 1-like [K04371; EC 2.7.11.24]
* mapk1 (107386038): mitogen-activated protein kinase 1 [K04371; EC 2.7.11.24]
* 107382059: ribosomal protein S6 kinase alpha-2-like [K04373; EC 2.7.11.1]
* rps6ka3b (107383116): ribosomal protein S6 kinase alpha-3-like [K04373; EC 2.7.11.1]
* rps6ka1 (107392214): ribosomal protein S6 kinase alpha-1 isoform X1 [K04373; EC 2.7.11.1]
* rps6kal (107394670): ribosomal protein S6 kinase alpha-6 [K04373; EC 2.7.11.1]
* akt3a (107375824): RAC-gamma serine/threonine-protein kinase isoform X1 [K04456; EC 2.7.11.1]
* akt1 (107392461): RAC-alpha serine/threonine-protein kinase [K04456; EC 2.7.11.1]
* akt2 (107395449): RAC-beta serine/threonine-protein kinase [K04456; EC 2.7.11.1]
* akt3b (107397194): RAC-gamma serine/threonine-protein kinase-like [K04456; EC 2.7.11.1]
* 107375593: inhibitor of nuclear factor kappa-B kinase subunit alpha-like [K04467; EC 2.7.11.10]
* chuk (107387313): inhibitor of nuclear factor kappa-B kinase subunit alpha isoform X1 [K04467; EC 2.7.11.10]
* 107385104: rho-related GTP-binding protein RhoA-B [K04513]
* rhoab (107390661): rho-related GTP-binding protein RhoA-B-like [K04513]
* 107390932: rho-related GTP-binding protein RhoC [K04513]
* rhoaa (107391369): rho-related GTP-binding protein RhoA-C [K04513]
* 107383905: insulin-like [K04526]
* 107386784: insulin-like [K04526]
* insra (107383587): insulin receptor-like [K04527; EC 2.7.10.1]
* insrb (107392644): insulin receptor-like [K04527; EC 2.7.10.1]
* rps6kb1b (107380537): ribosomal protein S6 kinase beta-1 [K04688; EC 2.7.11.1]
* 107396767: ribosomal protein S6 kinase beta-2-like [K04688; EC 2.7.11.1]
* 107382005: insulin-like growth factor 1 receptor [K05087; EC 2.7.10.1]
* igf1ra (107388825): insulin-like growth factor 1 receptor [K05087; EC 2.7.10.1]
* igf1 (107386743): insulin-like growth factor I isoform X1 [K05459]
* igf3 (107391385): insulin-like growth factor I [K05459]
* pdpk1b (107388035): 3-phosphoinositide-dependent protein kinase 1 [K06276; EC 2.7.11.1]
* 107380294: 4F2 cell-surface antigen heavy chain-like [K06519]
* slc3a2a (107380955): 4F2 cell-surface antigen heavy chain [K06519]
* prkaa1 (107374929): 5'-AMP-activated protein kinase catalytic subunit alpha-1 [K07198; EC 2.7.11.31]
* prkaa2 (107393439): 5'-AMP-activated protein kinase catalytic subunit alpha-2 isoform X1 [K07198; EC 2.7.11.31]
* mtor (107391286): serine/threonine-protein kinase mTOR [K07203; EC 2.7.11.1]
* rptor (107390202): regulatory-associated protein of mTOR isoform X1 [K07204]
* 107394233: eukaryotic translation initiation factor 4E binding protein 1 [K07205]
* 107396958: eukaryotic translation initiation factor 4E binding protein 1 [K07205]
* tsc1b (107375136): tuberous sclerosis 1 [K07206]
* tsc1a (107386302): tuberous sclerosis 1 [K07206]
* tsc2 (107390291): tuberin isoform X1 [K07207]
* rheb (107383555): GTP-binding protein Rheb [K07208]
* rhebl1 (107385689): GTPase RhebL1 [K07208]
* ikbkb (107394259): inhibitor of nuclear factor kappa-B kinase subunit beta isoform X1 [K07209; EC 2.7.11.10]
* stk11 (107384096): serine/threonine-protein kinase STK11 [K07298; EC 2.7.11.1]
* zgc:55558 (107376655): GTPase KRas [K07827]
* kras (107388963): GTPase KRas isoform X1 [K07827]
* mlst8 (107388136): target of rapamycin complex subunit LST8 [K08266]
* rictor (107393668): rapamycin-insensitive companion of mTOR [K08267]
* ulk2 (107373219): serine/threonine-protein kinase ULK2 [K08269; EC 2.7.11.1]
* 107380736: serine/threonine-protein kinase ULK2-like isoform X1 [K08269; EC 2.7.11.1]
* ddit4 (107387823): DNA damage-inducible transcript 4 protein [K08270]
* 107396324: DNA-damage-inducible transcript 4 [K08270]
* strada (107378531): STE20-related kinase adapter protein alpha isoform X1 [K08271]
* cab39l (107381120): calcium-binding protein 39-like [K08272]
* flcn (107379556): folliculin [K09594]
* clip1b (107375141): CAP-Gly domain-containing linker protein 1 [K10421]
* clip1a (107394184): CAP-Gly domain-containing linker protein 1 [K10421]
* telo2 (107388061): telomere length regulation protein [K11137]
* si:ch211-195b13.1 (107372622): serine/threonine-protein kinase Sgk1-like [K13302; EC 2.7.11.1]
* sgk1 (107377484): serine/threonine-protein kinase Sgk1 isoform X1 [K13302; EC 2.7.11.1]
* sgk2b (107379638): serine/threonine-protein kinase Sgk1-like isoform X1 [K13302; EC 2.7.11.1]
* slc7a5 (107389184): large neutral amino acids transporter small subunit 1 [K13780]
* 107390722: large neutral amino acids transporter small subunit 1-like [K13780]
* sec13 (107384964): protein transport protein SEC13 [K14004]
* seh1l (107378881): nucleoporin SEH1 [K14299]
* slc38a9 (107395011): sodium-coupled neutral amino acid transporter 9 [K14995]
* rnf152 (107383090): E3 ubiquitin-protein ligase RNF152 [K15705; EC 2.3.2.27]
* 107375213: phosphatidate phosphatase LPIN1-like isoform X1 [K15728; EC 3.1.3.4]
* lpin1b (107378054): phosphatidate phosphatase LPIN1 isoform X1 [K15728; EC 3.1.3.4]
* 107382518: phosphatidate phosphatase LPIN2-like [K15728; EC 3.1.3.4]
* lpin2 (107383782): phosphatidate phosphatase LPIN2-like isoform X1 [K15728; EC 3.1.3.4]
* zgc:123305 (107385524): phosphatidate phosphatase LPIN3-like isoform X1 [K15728; EC 3.1.3.4]
* si:ch73-335l21.1 (107377348): insulin receptor substrate 1 [K16172]
* si:ch211-284e13.4 (107386495): insulin receptor substrate 1 [K16172]
* akt1s1 (107378483): proline-rich AKT1 substrate 1 [K16184]
* rraga (107386560): Ras-related GTP-binding protein A/B [K16185]
* rragca (107379336): ras-related GTP-binding protein C [K16186]
* lamtor5 (107390809): ragulator complex protein LAMTOR5 [K16344]
* stradb (107381012): STE20-related kinase adapter protein beta-like isoform X1 [K17532]
* prkcbb (107376405): protein kinase C beta type isoform X1 [K19662; EC 2.7.11.13]
* 107388621: protein kinase C beta type-like isoform X1 [K19662; EC 2.7.11.13]
* prkcg (107379571): protein kinase C alpha type-like [K19663; EC 2.7.11.13]
* sesn2 (107394782): sestrin 2 [K20394]
* tbc1d7 (107393055): TBC1 domain family member 7 [K20396]
* lamtor1 (107380466): ragulator complex protein LAMTOR1 [K20397]
* lamtor2 (107379126): ragulator complex protein LAMTOR2 [K20398]
* lamtor4 (107387927): ragulator complex protein LAMTOR4 [K20399]
* fnip1 (107386831): folliculin-interacting protein 1 [K20400]
* deptor (107396298): DEP domain-containing mTOR-interacting protein [K20402]
* tti1 (107391314): TELO2-interacting protein 1 [K20403]
* depdc5 (107372426): SEA/GATOR complex protein SEA1/DEPDC5 [K20404]
* nprl2 (107385231): nitrogen permease regulator 2 [K20405]
* nprl3 (107378379): nitrogen permease regulator 3 [K20406]
* mios (107379183): SEA/GATOR complex protein SEA4/MIOS [K20407]
* wdr24 (107388045): SEA/GATOR complex protein SEA2/WDR24 [K20408]
* wdr59 (107381509): SEA/GATOR complex protein SEA3/WDR59 [K20409]
* mapkap1 (107373604): target of rapamycin complex 2 subunit MAPKAP1/AVO1 [K20410]
* 107385139: proline-rich protein 5 [K20411]
* prr5a (107388917): proline-rich protein 5 [K20411]
* ulk1a (107374177): serine/threonine-protein kinase ULK1-like isoform X1 [K21357; EC 2.7.11.1]
* ulk1b (107397066): serine/threonine-protein kinase ULK1 [K21357; EC 2.7.11.1]
* castor1 (107386251): cytosolic arginine sensor for mTORC1 subunit 1 [K23080]
* castor2 (107387132): cytosolic arginine sensor for mTORC1 subunit 2 [K23081]

This pathway is mTOR signaling pathway - Nothobranchius furzeri (turquoise killifish).
KEGG pathway nfu04150
Class: Environmental Information Processing > Signal transduction

The mammalian (mechanistic) target of rapamycin (mTOR) is a highly conserved serine/threonine protein kinase, which exists in two complexes termed mTOR complex 1 (mTORC1) and 2 (mTORC2). mTORC1 contains mTOR, Raptor, PRAS40, Deptor, mLST8, Tel2 and Tti1. mTORC1 is activated by the presence of growth factors, amino acids, energy status, stress and oxygen levels to regulate several biological processes, including lipid metabolism, autophagy, protein synthesis and ribosome biogenesis. On the other hand, mTORC2, which consists of mTOR, mSin1, Rictor, Protor, Deptor, mLST8, Tel2 and Tti1, responds to growth factors and controls cytoskeletal organization, metabolism and survival.
